# Protein kinase C complex

Organism: Bos taurus

## Regulation
Protein kinase C complex activates (+) Protein kinase C complex
Protein kinase C complex activates (+) NFKBIA, NFKB1, RELA complex
Protein kinase C complex activates (+) Nuclear factor NF-kappa-B p105 subunit with GDP and P
1,2-diacylglycerol activates (+) Protein kinase C complex
Protein kinase C complex activates (+) ETS domain-containing protein Elk_1
DG activates (+) Protein kinase C complex
Voltage-dependent L-type calcium channel activates (+) Protein kinase C complex
Protein kinase C complex activates (+) Voltage-depenent L-type calcium channel
Protein kinase C complex activates (+) [RAF proto-oncogene serine/threonine-protein kinase:Phosphate]
Diacylglycerol activates (+) [Protein kinase C complex:Calcium]
[Protein kinase C complex:Calcium] activates (+) NFKB1,NFKBIA,RELA,Ub Complex with Phosphate
Diacylglycerol activates (+) Protein kinase C complex
Calcium activates (+) Protein kinase C complex
Protein kinase C complex activates (+) ETS domain-containing protein Elk-1

## Subunits
Protein kinase C alpha type (PRKCA, UniProt P04409), EC 2.7.11.13. Calcium-activated, phospholipid- and diacylglycerol (DAG)-dependent serine/threonine-protein kinase that is involved in positive and negative regulation of cell proliferation, apoptosis, differentiation, migration and adhesion, cardiac hypertrophy, angiogenesis, platelet function and inflammation, by directly phosphorylating targets such as RAF1, BCL2, CSPG4, TNNT2/CTNT, or activating signaling cascades involving MAPK1/3 (ERK1/2) and RAP1GAP. Depending on the cell type, is involved in cell proliferation and cell growth arrest by positive and negative regulation of the cell cycle. Can promote cell growth by phosphorylating and activating RAF1, which mediates the activation of the MAPK/ERK signaling cascade, and/or by up-regulating CDKN1A, which facilitates active cyclin-dependent kinase (CDK) complex formation. In cells stimulated by the phorbol ester PMA, can trigger a cell cycle arrest program which is associated with the accumulation of the hyper-phosphorylated growth-suppressive form of RB1 and induction of the CDK inhibitors CDKN1A and CDKN1B. Depending on the cell type, exhibits anti-apoptotic function and protects cells from apoptosis by suppressing the p53/TP53-mediated activation of IGFBP3, or mediates anti-apoptotic action by phosphorylating BCL2. During macrophage differentiation induced by macrophage colony-stimulating factor (CSF1), is translocated to the nucleus and is associated with macrophage development. After wounding, translocates from focal contacts to lamellipodia and participates in the modulation of desmosomal adhesion. Plays a role in cell motility by phosphorylating CSPG4, which induces association of CSPG4 with extensive lamellipodia at the cell periphery and polarization of the cell accompanied by increases in cell motility. During chemokine-induced CD4(+) T cell migration, phosphorylates CDC42-guanine exchange factor DOCK8 resulting in its dissociation from LRCH1 and the activation of GTPase CDC42. Negatively regulates myocardial contractility and positively regulates angiogenesis, platelet aggregation and thrombus formation in arteries. Mediates hypertrophic growth of neonatal cardiomyocytes, in part through a MAPK1/3 (ERK1/2)-dependent signaling pathway, and upon PMA treatment, is required to induce cardiomyocyte hypertrophy up to heart failure and death, by increasing protein synthesis, protein-DNA ratio and cell surface area. Regulates cardiomyocyte function by phosphorylating cardiac troponin T (TNNT2/CTNT), which induces significant reduction in actomyosin ATPase activity, myofilament calcium sensitivity and myocardial contractility. In angiogenesis, is required for full endothelial cell migration, adhesion to vitronectin (VTN), and vascular endothelial growth factor A (VEGFA)-dependent regulation of kinase activation and vascular tube formation. Involved in the stabilization of VEGFA mRNA at post-transcriptional level and mediates VEGFA-induced cell proliferation. In the regulation of calcium-induced platelet aggregation, mediates signals from the CD36/GP4 receptor for granule release, and activates the integrin heterodimer ITGA2B-ITGB3 through the RAP1GAP pathway for adhesion. During response to lipopolysaccharides (LPS), may regulate selective LPS-induced macrophage functions involved in host defense and inflammation. But in some inflammatory responses, may negatively regulate NF-kappa-B-induced genes, through IL1A-dependent induction of NF-kappa-B inhibitor alpha (NFKBIA/IKBA). Upon stimulation with 12-O-tetradecanoylphorbol-13-acetate (TPA), phosphorylates EIF4G1, which modulates EIF4G1 binding to MKNK1 and may be involved in the regulation of EIF4E phosphorylation. Phosphorylates KIT, leading to inhibition of KIT activity. Phosphorylates ATF2 which promotes cooperation between ATF2 and JUN, activating transcription.
Protein kinase C beta type (PRKCB, UniProt A5D7N0), EC 2.7.11.13. Calcium-activated, phospholipid- and diacylglycerol (DAG)-dependent serine/threonine-protein kinase involved in various cellular processes such as regulation of the B-cell receptor (BCR) signalosome, oxidative stress-induced apoptosis, androgen receptor-dependent transcription regulation, insulin signaling and endothelial cells proliferation. Plays a key role in B-cell activation by regulating BCR-induced NF-kappa-B activation. Mediates the activation of the canonical NF-kappa-B pathway (NFKB1) by direct phosphorylation of CARD11/CARMA1 at 'Ser-559', 'Ser-644' and 'Ser-652'. Phosphorylation induces CARD11/CARMA1 association with lipid rafts and recruitment of the BCL10-MALT1 complex as well as MAP3K7/TAK1, which then activates IKK complex, resulting in nuclear translocation and activation of NFKB1. Plays a direct role in the negative feedback regulation of the BCR signaling, by down-modulating BTK function via direct phosphorylation of BTK at 'Ser-180', which results in the alteration of BTK plasma membrane localization and in turn inhibition of BTK activity. Involved in apoptosis following oxidative damage: in case of oxidative conditions, specifically phosphorylates 'Ser-36' of isoform p66Shc of SHC1, leading to mitochondrial accumulation of p66Shc, where p66Shc acts as a reactive oxygen species producer. Acts as a coactivator of androgen receptor (ANDR)-dependent transcription, by being recruited to ANDR target genes and specifically mediating phosphorylation of 'Thr-6' of histone H3 (H3T6ph), a specific tag for epigenetic transcriptional activation that prevents demethylation of histone H3 'Lys-4' (H3K4me) by LSD1/KDM1A. In insulin signaling, may function downstream of IRS1 in muscle cells and mediate insulin-dependent DNA synthesis through the RAF1-MAPK/ERK signaling cascade. May participate in the regulation of glucose transport in adipocytes by negatively modulating the insulin-stimulated translocation of the glucose transporter SLC2A4/GLUT4. Under high glucose in pancreatic beta-cells, is probably involved in the inhibition of the insulin gene transcription, via regulation of MYC expression. In endothelial cells, activation of PRKCB induces increased phosphorylation of RB1, increased VEGFA-induced cell proliferation, and inhibits PI3K/AKT-dependent nitric oxide synthase (NOS3/eNOS) regulation by insulin, which causes endothelial dysfunction. Also involved in triglyceride homeostasis. Phosphorylates ATF2 which promotes cooperation between ATF2 and JUN, activating transcription (By similarity).